Polypeptide chain elongation in Corynebacterium pollutisoli

Class: Protein biosynthesis. Proteins placed by automatic annotation (unreviewed entries).

Other members. Genes: efp (SAMN06295981_2313, A0A1X7K8F3)
